L-methionine biosynthesis via salvage pathway in Georgenia subflava

Class: Amino-acid biosynthesis. Proteins placed by automatic annotation (unreviewed entries).

Other members. Genes: mtnN (GB881_08575, A0A6N7EJ68)
